D-alanine biosynthesis in Agrilutibacter terrestris

Class: Amino-acid biosynthesis. Proteins placed by automatic annotation (unreviewed entries).

Sub-pathway: D-alanine from L-alanine
Step 1 of 1: alanine racemase (EC 5.1.1.1). Genes: alr (H8B22_00570, A0A7H0FXN0)
  L-alanine = D-alanine [RHEA:20249]
